Organism: Nitrogeniibacter mangrovi. Proteins placed by automatic annotation (unreviewed entries).

Sub-pathway: dimethylallyl diphosphate from (2E)-4-hydroxy-3-methylbutenyl diphosphate
Step 1 of 1: 4-hydroxy-3-methylbut-2-enyl diphosphate reductase (EC 1.17.7.4). Genes: ispH (G3580_14225, A0A6C1B7H5)
  isopentenyl diphosphate + 2 oxidized [2Fe-2S]-[ferredoxin] + H2O = (2E)-4-hydroxy-3-methylbut-2-enyl diphosphate + 2 reduced [2Fe-2S]-[ferredoxin] + 2 H(+) [RHEA:24488]
  dimethylallyl diphosphate + 2 oxidized [2Fe-2S]-[ferredoxin] + H2O = (2E)-4-hydroxy-3-methylbut-2-enyl diphosphate + 2 reduced [2Fe-2S]-[ferredoxin] + 2 H(+) [RHEA:24825]

Pathway: dimethylallyl diphosphate biosynthesis (isoprenoid biosynthesis) in Nitrogeniibacter mangrovi.
